# Vesicle trafficking > endocytic trafficking > ubiquitylated cargo adaptation > cargo deubiquitination > deubiquitinase recruiting protein (BRO1)

Organism: Dioscorea dumetorum
Source: MapMan bin assignment (PLAZA 5.0)

Genes assigned to this bin (1):
- DDU689G0087

Identifier: 22.4.3.2.2
Parent bin: Vesicle trafficking > endocytic trafficking > ubiquitylated cargo adaptation > cargo deubiquitination
